A KEGG organism pathway
Organism: Sphingobium amiense (Prokaryotes > Bacteria > Alphaproteobacteria > Sphingobium)
Genes are placed on KEGG's reference pathway by orthology. The organism may not use every step.

## Interactions and regulation (reference wiring, genes placed by orthology)
* Key: -> activation, -| inhibition, => induced expression, =| repressed expression, --- binding, -+- dissociation, ..> indirect effect, -/- lost interaction, ... state change.
* SAMIE_1000010 [dnaA] => SAMIE_1010380 [dnaB]
* SAMIE_1013820 [lon]/SAMIE_1031230 [lon] -| SAMIE_1019630 [ccrM]
* the complex of SAMIE_1013480 [clpP] + SAMIE_1013470 [clpX] -| SAMIE_1010270 [ctrA]
* the complex of SAMIE_1013480 [clpP] + SAMIE_1013470 [clpX] -| SAMIE_1009370 [cpdR]
* SAMIE_1010270 [ctrA] => SAMIE_1032850 [divK]; SAMIE_1019930 [ftsQ]; SAMIE_1019910 [ftsZ]; SAMIE_1019920 [ftsA]; SAMIE_1019980 [ftsW]; SAMIE_1019970 [murG]; SAMIE_1019630 [ccrM]
* SAMIE_1032850 [divK] -| SAMIE_1033390 [cckA]
* SAMIE_1033390 [cckA] -> SAMIE_1013410 [chpT] (phosphorylation)
* SAMIE_1013410 [chpT] -> SAMIE_1010270 [ctrA] (phosphorylation)
* SAMIE_1013410 [chpT] -| SAMIE_1009370 [cpdR] (phosphorylation)

## Genes
* SAMIE_1013820: endopeptidase La [K01338; EC 3.4.21.53]
* SAMIE_1031230: BREX system Lon protease-like protein BrxL [K01338; EC 3.4.21.53]
* SAMIE_1013480: ATP-dependent Clp endopeptidase, proteolytic subunit ClpP [K01358; EC 3.4.21.92]
* SAMIE_1000010: chromosomal replication initiator protein DnaA [K02313]
* SAMIE_1010380: replicative DNA helicase [K02314; EC 5.6.2.3]
* SAMIE_1019970: undecaprenyldiphospho-muramoylpentapeptide beta-N-acetylglucosaminyltransferase [K02563; EC 2.4.1.227]
* SAMIE_1019910: cell division protein FtsZ [K03531]
* SAMIE_1013470: ATP-dependent Clp protease ATP-binding subunit ClpX [K03544]
* SAMIE_1019980: cell division protein FtsW [K03588; EC 2.4.99.28]
* SAMIE_1019930: cell division protein FtsQ [K03589]
* SAMIE_1019920: cell division protein FtsA [K03590]
* SAMIE_1032850: chemotaxis protein CheY [K11443]
* SAMIE_1009580: RIP metalloprotease RseP [K11749; EC 3.4.24.-]
* SAMIE_1019630: site-specific DNA-methyltransferase [K13581; EC 2.1.1.72]
* SAMIE_1010270: DNA-binding response regulator [K13584]
* SAMIE_1033390: hybrid sensor histidine kinase/response regulator [K13587; EC 2.7.13.3]
* SAMIE_1013410: histidine phosphotransferase [K13588]
* SAMIE_1009370: response regulator [K13589]

The pathway described above: Cell cycle - Caulobacter - Sphingobium amiense
KEGG pathway sami04112
Class: Cellular Processes > Cell growth and death
